Organism: Lupinus albus
Source: MapMan bin assignment (PLAZA 5.0)

Genes assigned to this bin (1):
- Lalb_Chr20g0117701

MapMan bin: Protein translocation > nucleus > nucleocytoplasmic transport > nuclear pore complex (NPC) > transmembrane ring > nucleoporin (NDC1)
Identifier: 23.5.1.1.4.2
Parent bin: Protein translocation > nucleus > nucleocytoplasmic transport > nuclear pore complex (NPC) > transmembrane ring
